HSFA7/ HSFA6B-regulatory network-induced by drought and ABA.

Organism: Oryza longistaminata
Source: Plant Reactome R-OLO-9623703

Inferred computationally, by protein orthology, from the curated rice pathway; names of forms and residue numbers follow that pathway's proteins.

Part of: Response to Drought
Child pathways:
- Abscisic acid (ABA) mediated signaling

Members (sub-pathways included) (10): AMDW01039591.1_FG001, AMDW01040765.1_FG001, KN538688.1_FG044, KN538690.1_FG036, KN538710.1_FG050, KN538723.1_FG060, KN539491.1_FG008, KN539820.1_FG001, KN539994.1_FG004, KN540785.1_FG003